Organism: Manihot esculenta
Source: MapMan bin assignment (MapMan store resource 540)

Genes assigned to this bin (13):
LOC110600071, LOC110605910, LOC110606611, LOC110608660, LOC110609291, LOC110614415, LOC110618045, LOC110621682, LOC110621683, LOC110621877, LOC110628463, LOC122721236, manes.s090300

MapMan bin: Protein homeostasis > ubiquitin-proteasome system > ubiquitin-fold protein conjugation > MUB conjugation > conjugation E2 protein
Identifier: 19.2.2.5.2
Parent bin: Protein homeostasis > ubiquitin-proteasome system > ubiquitin-fold protein conjugation > MUB conjugation
